# RNA processing > organelle machinery > pre-mRNA splicing > mitochondrial RNA splicing > group-II intron splicing > type-I splicing factor (nMAT1/2)

Organism: Punica granatum
Source: MapMan bin assignment (PLAZA 5.0)

Genes assigned to this bin (2):
- PGR083G1399
- PGR142G3064

Identifier: 16.11.4.2.1.2
Parent bin: RNA processing > organelle machinery > pre-mRNA splicing > mitochondrial RNA splicing > group-II intron splicing
